# Fatty Acid Oxidation (Steareate) (SMP0376562, PW382496)

Organism: Morganella morganii subsp. morganii KT
Category: Metabolite Pathway / Metabolic
Propagated by homology from SMP0001040

## Summary
Fatty acid oxidation is also known as beta-oxidation. Fatty acids are an important energy source because they are anhydrous and can be reduced. Fatty acids are good sources of energy as they yield more energy than carbohydrates. The fatty acid oxidation pathway degrades fatty acids into acetyl-CoA under anaerobic and aerobic conditions. Enzymes of this pathway can process short and long chain fatty acids. The first step in the pathway is the conversion of acyl-CoA to enoyl-CoA. The pathway continues in a cycle, each turn removing two carbon atoms from the input acyl-CoA to produce acetyl-CoA. Each turn also produces NADH.

## Reactions among these elements
1. Stearoyl-CoA + Hydrogen Ion + an oxidized electron-transfer flavoprotein  => Reduced electron-transfer flavoprotein + (2E)-Octadecenoyl-CoA
2. (2E)-Octadecenoyl-CoA => 3-Hydroxyoctadecanoyl-CoA + Water; enzyme: enoyl-CoA hydratase
3. 3-Hydroxyoctadecanoyl-CoA + NAD => NADH + Hydrogen Ion + 3-Oxooctadecanoyl-CoA; enzyme: enoyl-CoA hydratase

## Proteins
Long-chain-fatty-acid--CoA ligase; Acetyl-CoA acetyltransferase; 3-ketoacyl-CoA thiolase; Enoyl-CoA Hydratase

## Genes in the diagram
menB, MU9_2088, MU9_369, MU9_770, MU9_2599

## Compounds and other labels in the diagram
(2E)-Octadecenoyl-CoA; 3-hydroxyoctadecanoyl-CoA; 3-Oxooctadecanoyl-CoA; Acetyl-CoA; Adenosine monophosphate; Adenosine triphosphate; an oxidized electron-transfer flavoprotein ; Coenzyme A; Fatty acid; Hydrogen Ion; NAD; NADH; Reduced electron-transfer flavoprotein; Stearic acid; Stearoyl-CoA; Water